Tetrahydrofolate biosynthesis in Sclerotinia borealis F-4128

Class: Cofactor biosynthesis. Proteins placed by automatic annotation (unreviewed entries).

Sub-pathway: 4-aminobenzoate from chorismate
Step 1 of 2: aminodeoxychorismate synthase (EC 2.6.1.85). Genes: SBOR_8402 (W9C652)
  chorismate + L-glutamine = 4-amino-4-deoxychorismate + L-glutamate [RHEA:11672]

Sub-pathway: 7,8-dihydrofolate from 2-amino-4-hydroxy-6-hydroxymethyl-7,8-dihydropteridine diphosphate and 4-aminobenzoate
Step 1 of 2: dihydropteroate synthase (EC 2.5.1.15); 2-amino-4-hydroxy-6-hydroxymethyldihydropteridine diphosphokinase (EC 2.7.6.3); dihydroneopterin aldolase (EC 4.1.2.25). Genes: SBOR_8302 (W9C3L1)
  (7,8-dihydropterin-6-yl)methyl diphosphate + 4-aminobenzoate = 7,8-dihydropteroate + diphosphate [RHEA:19949]
  6-hydroxymethyl-7,8-dihydropterin + ATP = (7,8-dihydropterin-6-yl)methyl diphosphate + AMP + H(+) [RHEA:11412]
  7,8-dihydroneopterin = 6-hydroxymethyl-7,8-dihydropterin + glycolaldehyde [RHEA:10540]
